NAD(+) biosynthesis in Bifidobacterium xylocopae

Class: Cofactor biosynthesis. Proteins placed by automatic annotation (unreviewed entries).

Sub-pathway: nicotinate D-ribonucleotide from nicotinate
Step 1 of 1: nicotinate phosphoribosyltransferase (EC 6.3.4.21). Genes: CRD59_05020 (A0A366KDK0)
  5-phospho-alpha-D-ribose 1-diphosphate + nicotinate + ATP + H2O = nicotinate beta-D-ribonucleotide + ADP + phosphate + diphosphate [RHEA:36163]

Sub-pathway: deamido-NAD(+) from nicotinate D-ribonucleotide
Step 1 of 1: nicotinate-nucleotide adenylyltransferase (EC 2.7.7.18). Genes: nadD (CRD59_03015, A0A366KCP4)
  nicotinate beta-D-ribonucleotide + ATP + H(+) = deamido-NAD(+) + diphosphate [RHEA:22860]

Sub-pathway: NAD(+) from deamido-NAD(+) (L-Gln route)
Step 1 of 1: NAD(+) synthase (glutamine-hydrolyzing) (EC 6.3.5.1). Genes: nadE (CRD59_03110, A0A366KFQ8)
  deamido-NAD(+) + L-glutamine + ATP + H2O = L-glutamate + AMP + diphosphate + NAD(+) + H(+) [RHEA:24384]
